L-arginine degradation via AST pathway in Paraurantiacibacter namhicola

Class: Amino-acid degradation. Proteins placed by automatic annotation (unreviewed entries).

Sub-pathway: L-glutamate and succinate from L-arginine
Step 2 of 5: N-succinylarginine dihydrolase (EC 3.5.3.23). Genes: astB (A6F65_02108, A0A1C7DAD8)
  N(2)-succinyl-L-arginine + 2 H2O + 2 H(+) = N(2)-succinyl-L-ornithine + 2 NH4(+) + CO2 [RHEA:19533]
